MapMan bin: Photosynthesis > photophosphorylation > photosystem II > photosynthetic acclimation > non-photochemical quenching (NPQ) > qE/qZ-type quenching
Species: Amborella trichopoda
Database: MapMan bin assignment (PLAZA 5.0)
Identifier: 1.1.1.5.3.1
Parent bin: Photosynthesis > photophosphorylation > photosystem II > photosynthetic acclimation > non-photochemical quenching (NPQ)
Child terms with annotated genes: Photosynthesis > photophosphorylation > photosystem II > photosynthetic acclimation > non-photochemical quenching (NPQ) > qE/qZ-type quenching > pH-sensor protein (PsbS) (1); Photosynthesis > photophosphorylation > photosystem II > photosynthetic acclimation > non-photochemical quenching (NPQ) > qE/qZ-type quenching > xanthophyll cycle (3); Photosynthesis > photophosphorylation > photosystem II > photosynthetic acclimation > non-photochemical quenching (NPQ) > qE/qZ-type quenching > regulatory protein (FLAP1) (1); Photosynthesis > photophosphorylation > photosystem II > photosynthetic acclimation > non-photochemical quenching (NPQ) > qE/qZ-type quenching > regulatory protein (DLDG1) (1)

Photosynthesis > photophosphorylation > photosystem II > photosynthetic acclimation > non-photochemical quenching (NPQ) > qE/qZ-type quenching > pH-sensor protein (PsbS) (1):
- ATR0584G037

Photosynthesis > photophosphorylation > photosystem II > photosynthetic acclimation > non-photochemical quenching (NPQ) > qE/qZ-type quenching > xanthophyll cycle (3):
- ATR0069G016
- ATR0605G380
- ATR1126G066

Photosynthesis > photophosphorylation > photosystem II > photosynthetic acclimation > non-photochemical quenching (NPQ) > qE/qZ-type quenching > regulatory protein (FLAP1) (1):
ATR0737G105

Photosynthesis > photophosphorylation > photosystem II > photosynthetic acclimation > non-photochemical quenching (NPQ) > qE/qZ-type quenching > regulatory protein (DLDG1) (1):
ATR0626G413
